A KEGG organism pathway
Organism: Chroococcidiopsis thermalis (Prokaryotes > Bacteria > Cyanobacteriota > Chroococcidiopsis)
Projected from a reference pathway through KEGG orthologs, so not all of it need apply to this organism.

Reaction sequence 1
1) Oxaloacetate + Acetyl-CoA <=> Citrate. Citrate + CoA <=> Acetyl-CoA + H2O + Oxaloacetate (R00351, EC 2.3.3.1, 2.3.3.5). Catalysed by citrate synthase: Chro_2254.
2) Citrate <=> Isocitrate. Citrate <=> cis-Aconitate + H2O (R01325, EC 4.2.1.3). Catalysed by aconitate hydratase: Chro_4687; aconitate hydratase 2 / 2-methylisocitrate dehydratase: Chro_2341. Then: Isocitrate <=> cis-Aconitate + H2O (R01900, EC 4.2.1.3). Catalysed by aconitate hydratase: Chro_4687; aconitate hydratase 2 / 2-methylisocitrate dehydratase: Chro_2341. Alternatively: Citrate <=> Isocitrate (R01324, EC 4.2.1.3). Catalysed by aconitate hydratase: Chro_4687; aconitate hydratase 2 / 2-methylisocitrate dehydratase: Chro_2341.
3) Isocitrate => 2-Oxoglutarate. Isocitrate + NADP+ <=> Oxalosuccinate + NADPH + H+ (R01899, EC 1.1.1.42). Catalysed by isocitrate dehydrogenase: Chro_5109. Then: Oxalosuccinate <=> 2-Oxoglutarate + CO2 (R00268, EC 1.1.1.42). Catalysed by isocitrate dehydrogenase: Chro_5109. Alternatively: Isocitrate + NADP+ <=> 2-Oxoglutarate + CO2 + NADPH + H+ (R00267, EC 1.1.1.42). Catalysed by isocitrate dehydrogenase: Chro_5109.

Reaction sequence 2
1) Pyruvate + Thiamin diphosphate => 2-(alpha-Hydroxyethyl)thiamine diphosphate. Pyruvate + Thiamin diphosphate <=> 2-(alpha-Hydroxyethyl)thiamine diphosphate + CO2 (R00014, EC 1.2.4.1). Catalysed by pyruvate dehydrogenase E1 component subunit alpha: Chro_1335; pyruvate dehydrogenase E1 component subunit beta: Chro_1465.
2) 2-(alpha-Hydroxyethyl)thiamine diphosphate + Enzyme N6-(lipoyl)lysine <=> [Dihydrolipoyllysine-residue acetyltransferase] S-acetyldihydrolipoyllysine + Thiamin diphosphate (R03270, EC 1.2.4.1). Catalysed by pyruvate dehydrogenase E1 component subunit alpha: Chro_1335; pyruvate dehydrogenase E1 component subunit beta: Chro_1465.
3) [Dihydrolipoyllysine-residue acetyltransferase] S-acetyldihydrolipoyllysine <=> Acetyl-CoA + Enzyme N6-(dihydrolipoyl)lysine. Acetyl-CoA + Enzyme N6-(dihydrolipoyl)lysine <=> CoA + [Dihydrolipoyllysine-residue acetyltransferase] S-acetyldihydrolipoyllysine (R02569, EC 2.3.1.12). Catalysed by pyruvate dehydrogenase E2 component (dihydrolipoyllysine-residue acetyltransferase): Chro_1978.
  Alternative to steps 1-3: Pyruvate => Acetyl-CoA. Pyruvate + CoA + NAD+ <=> Acetyl-CoA + CO2 + NADH + H+ (R00209, EC 1.2.1.104). Catalysed by pyruvate dehydrogenase E1 component subunit alpha: Chro_1335; pyruvate dehydrogenase E1 component subunit beta: Chro_1465; dihydrolipoyl dehydrogenase: Chro_2880; pyruvate dehydrogenase E2 component (dihydrolipoyllysine-residue acetyltransferase): Chro_1978. Alternatively: 2 Reduced ferredoxin + Acetyl-CoA + CO2 + 2 H+ <=> 2 Oxidized ferredoxin + Pyruvate + CoA (R01196, EC 1.2.7.1). Catalysed by pyruvate-ferredoxin/flavodoxin oxidoreductase: Chro_4405. Alternatively: Pyruvate + CoA + Oxidized flavodoxin <=> Acetyl-CoA + CO2 + Reduced flavodoxin (R10866, EC 1.2.8.1). Catalysed by pyruvate-ferredoxin/flavodoxin oxidoreductase: Chro_4405.
4) Enzyme N6-(dihydrolipoyl)lysine <=> Enzyme N6-(lipoyl)lysine. Enzyme N6-(dihydrolipoyl)lysine + NAD+ <=> Enzyme N6-(lipoyl)lysine + NADH + H+ (R07618, EC 1.8.1.4). Catalysed by dihydrolipoyl dehydrogenase: Chro_2880.

Reaction sequence 3 (genes listed for only part of it)
1) Acetyl-CoA + Oxaloacetate <=> Citrate. Reaction R00351 (Chro_2254), as in step 1 of reaction sequence 1.
2) Citrate <=> Isocitrate. Reaction R01325 (Chro_4687, Chro_2341), as in step 2 of reaction sequence 1. Then: Reaction R01900 (Chro_4687, Chro_2341), as in step 2 of reaction sequence 1. Alternatively: Reaction R01324 (Chro_4687, Chro_2341), as in step 2 of reaction sequence 1.
3) Isocitrate => 2-Oxoglutarate. Reaction R01899 (Chro_5109), as in step 3 of reaction sequence 1. Then: Reaction R00268 (Chro_5109), as in step 3 of reaction sequence 1. Alternatively: Reaction R00267 (Chro_5109), as in step 3 of reaction sequence 1.
4) 2-Oxoglutarate + Enzyme N6-(lipoyl)lysine => [Dihydrolipoyllysine-residue succinyltransferase] S-succinyldihydrolipoyllysine. Reaction R00621 then R03316 or R01700. No gene is listed for this step.
5) [Dihydrolipoyllysine-residue succinyltransferase] S-succinyldihydrolipoyllysine <=> Succinyl-CoA + Enzyme N6-(dihydrolipoyl)lysine. Reaction R02570. No gene is listed for this step.
6) Enzyme N6-(dihydrolipoyl)lysine <=> Enzyme N6-(lipoyl)lysine. Reaction R07618 (Chro_2880), as in step 4 of reaction sequence 2.
7) Succinyl-CoA <=> Succinate. ATP + Succinate + CoA <=> ADP + Orthophosphate + Succinyl-CoA (R00405, EC 6.2.1.5). Catalysed by succinyl-CoA synthetase alpha subunit: Chro_2603; succinyl-CoA synthetase beta subunit: Chro_2604.
8) Succinate <=> Fumarate. Quinone + Succinate <=> Hydroquinone + Fumarate (R02164, EC 1.3.5.1). Catalysed by succinate dehydrogenase flavoprotein subunit: Chro_0631; succinate dehydrogenase iron-sulfur subunit: Chro_4975; succinate dehydrogenase cytochrome b subunit: Chro_1738.
9) Fumarate <=> (S)-Malate. (S)-Malate <=> Fumarate + H2O (R01082, EC 4.2.1.2). Catalysed by fumarate hydratase, class II: Chro_1612.
10) (S)-Malate => Oxaloacetate. (S)-Malate + Quinone <=> Oxaloacetate + Hydroquinone (R00361, EC 1.1.5.4). Catalysed by malate dehydrogenase (quinone): Chro_0118.

The pathway described above: Citrate cycle (TCA cycle) - Chroococcidiopsis thermalis
KEGG pathway cthe00020
Class: Metabolism > Carbohydrate metabolism

The citrate cycle (TCA cycle, Krebs cycle) is an important aerobic pathway for the final steps of the oxidation of carbohydrates and fatty acids. The cycle starts with acetyl-CoA, the activated form of acetate, derived from glycolysis and pyruvate oxidation for carbohydrates and from beta oxidation of fatty acids. The two-carbon acetyl group in acetyl-CoA is transferred to the four-carbon compound of oxaloacetate to form the six-carbon compound of citrate. In a series of reactions two carbons in citrate are oxidized to CO2 and the reaction pathway supplies NADH for use in the oxidative phosphorylation and other metabolic processes. The pathway also supplies important precursor metabolites including 2-oxoglutarate. At the end of the cycle the remaining four-carbon part is transformed back to oxaloacetate. According to the genome sequence data, many organisms seem to lack genes for the full cycle, but contain genes for specific segments.

Modules complete in this genome
  Citrate cycle, first carbon oxidation, oxaloacetate => 2-oxoglutarate (M00010)
  Pyruvate oxidation, pyruvate => acetyl-CoA (M00307)
